Organism: Sorghum bicolor
Source: MapMan bin assignment (PLAZA 5.0)

Kinase (1):
- LOC8062116 (protein VTE6, chloroplastic)

MapMan bin: Coenzyme metabolism > phylloquinone biosynthesis > salvage phytyl-diphosphate biosynthesis
Identifier: 7.14.1
Parent bin: Coenzyme metabolism > phylloquinone biosynthesis
Child terms with annotated genes: Coenzyme metabolism > phylloquinone biosynthesis > salvage phytyl-diphosphate biosynthesis > phytyl-phosphate kinase (VTE6) (1)
